Selenocysteinyl-tRNA(Sec) biosynthesis in Sphingomonas carotinifaciens

Class: Aminoacyl-tRNA biosynthesis. Proteins placed by automatic annotation (unreviewed entries).

Sub-pathway: L-seryl-tRNA(Sec) from L-serine and tRNA(Sec)
Step 1 of 1: serine--tRNA ligase (EC 6.1.1.11). Genes: serS (SAMN05216557_102157, A0A1G7I9Y0)
  tRNA(Ser) + L-serine + ATP = L-seryl-tRNA(Ser) + AMP + diphosphate + H(+) [RHEA:12292]
  tRNA(Sec) + L-serine + ATP = L-seryl-tRNA(Sec) + AMP + diphosphate + H(+) [RHEA:42580]
